Path2Models BMID000000141930: Biosynthesis of unsaturated fatty acids
Organism: Pyrenophora teres f. teres (strain 0-1)
13 reactions and 16 genes.
The model assigns no subsystems; reactions are grouped by the KEGG pathway of their KEGG reaction, so a group may be only a fragment of its pathway. Arrows are two-way because the pipeline did not curate directions.

1. R07763 (MNXR192_i), EC 1.1.1.100
   H(+) + 3-Oxostearoyl-[acp] + NADPH <-> 3-Hydroxyoctadecanoyl-[acp] + NADP(+)  (intracellular)
   Genes: PTT_09583 or PTT_12898 or PTT_16805 or PTT_20021 or PTT_14300

2. R07764 (MNXR148_i), EC 4.2.1.134
   H2O + (2E)-Octadecenoyl-[acp] <-> 3-Hydroxyoctadecanoyl-[acp]  (intracellular)
   Genes: PTT_07276 or PTT_15392

3. R07759 (MNXR60504_i), EC 1.1.1.-, 1.1.1.211, 1.1.1.330
   H(+) + 3-oxooctadecanoyl-CoA(4-) + NADPH <-> 3-hydroxyoctadecanoyl-CoA(4-) + NADP(+)  (intracellular)
   Genes: PTT_09583 or PTT_12898 or PTT_14300 or PTT_16805 or PTT_20021

4. R07760 (MNXR55317_i), EC 4.2.1.-, 4.2.1.134, 4.2.1.17, 4.2.1.74
   H2O + trans-2-octadecenoyl-CoA(4-) <-> 3-hydroxyoctadecanoyl-CoA(4-)  (intracellular)
   Genes: PTT_07276 or PTT_15392

5. R07761 (MNXR60505_i), EC 1.3.1.-, 1.3.1.38
   H(+) + NADPH + trans-2-octadecenoyl-CoA(4-) <-> stearoyl-CoA(4-) + NADP(+)  (intracellular)
   Genes: PTT_16464

6. steroyl-CoA,hydrogen-donor:oxygen oxidoreductase (MNXR14994_i), EC 1.14.19.1
   2 H(+) + 2 ferrocytochrome b5 + stearoyl-CoA(4-) + dioxygen <-> 2 ferricytochrome b5 + 2 H2O + oleoyl-CoA(4-)  (intracellular)
   Genes: PTT_14294

7. Palmitoyl-CoA hydrolase (MNXR1988_i), EC 3.1.2.2, 3.1.2.22
   H2O + palmitoyl-CoA <-> H(+) + palmitate + CoA  (intracellular)
   Genes: PTT_08509 or PTT_14291 or PTT_19848

8. R07950 (MNXR60587_i), EC 1.3.3.6
   FAD + (6Z,9Z,12Z,15Z,18Z)-Tetracosapentaenoyl-CoA <-> FADH2 + (2E,6Z,9Z,12Z,15Z,18Z)-Tetracosahexa-2,6,9,12,15,18-enoyl-CoA  (intracellular)
   Genes: PTT_03254 or PTT_10761

9. R07758 (MNXR60503_i), EC 2.3.1.199
   H(+) + malonyl-CoA(5-) + palmitoyl-CoA <-> CoA + CO(2) + 3-oxooctadecanoyl-CoA(4-)  (intracellular)
   Genes: PTT_07837

10. R07762 (MNXR36453_i), EC 2.3.1.179, 2.3.1.199, 2.3.1.41
   CO(2) + 3-Oxostearoyl-[acp] + holo-[acyl-carrier protein] <-> carboxyacetyl-[acyl-carrier protein] + palmitoyl-[acyl-carrier protein]  (intracellular)
   Genes: PTT_06903 or PTT_07837

11. R07765 (MNXR1839_i), EC 1.3.1.93
   H(+) + NADH(2-) + (2E)-Octadecenoyl-[acp] <-> Octadecanoyl-[acyl-carrier protein] + NAD(+)  (intracellular)
   Genes: PTT_16464

12. Acyl-[acyl-carrier-protein],hydrogen-donor:oxygen oxidoreductase (MNXR59480_i), EC 1.14.19.2
   Oleoyl-[acyl-carrier protein] + 2 H2O + an oxidized electron acceptor <-> Octadecanoyl-[acyl-carrier protein] + AH2 + dioxygen  (intracellular)
   Genes: PTT_14294

13. R07934 (MNXR60578_i), EC 1.3.3.6
   FAD + (6Z,9Z,12Z,15Z,18Z,21Z)-Tetracosahexaenoyl-CoA <-> FADH2 + (2E,6Z,9Z,12Z,15Z,18Z,21Z)-Tetracosahepta-2,6,9,12,15,18,21-enoyl- CoA  (intracellular)
   Genes: PTT_03254 or PTT_10761

Genes: PTT_06903, PTT_07837, PTT_09583, PTT_12898, PTT_16805, PTT_20021, PTT_14300, PTT_08509, PTT_14291, PTT_19848, PTT_03254, PTT_10761, PTT_07276, PTT_15392, PTT_16464, PTT_14294